# Amino acid metabolism > biosynthesis > aspartate family > aspartate-derived amino acids > methionine > salvage pathway > methylthioadenosine nucleosidase (MTN)

Organism: Arabidopsis thaliana
Source: MapMan bin assignment (PLAZA 5.0)

Genes assigned to this bin (2):
- AT4G34840 (Phosphorylase superfamily protein)
- MTN1 (methylthioadenosine nucleosidase 1)

Identifier: 4.1.2.2.6.4.1
Parent bin: Amino acid metabolism > biosynthesis > aspartate family > aspartate-derived amino acids > methionine > salvage pathway
